Membrane Lipid Metabolism in Bartonella schoenbuchensis R1
Subsystem of EMBL GEMs Bartonella schoenbuchensis R1, a genome-scale metabolic model of Bartonella schoenbuchensis R1. It holds 14 reactions and 12 genes.
The model file names no subsystems; reactions are grouped by the subsystem or pathway that their identifiers have in BiGG, VMH, KEGG or MetaCyc, so a group may be only a fragment of its pathway.

reaction | equation | compartment | EC | gene rule | PMID
Acetyl-CoA C-acyltransferase (butanoyl-CoA) (r) | Acetyl-CoA + Butanoyl-CoA <=> 3-Oxohexanoyl-CoA + Coenzyme A | cytosol | 2.3.1.9 | - | -
Acetyl-CoA carboxylase | Acetyl-CoA + ATP + Bicarbonate => ADP + H+ + Malonyl-CoA + Phosphate | cytosol | 6.4.1.2 | WP_010703712.1 and WP_078689293.1 and WP_078689728.1 and WP_078690249.1 | -
Malonyl-CoA-ACP transacylase | Acyl carrier protein + Malonyl-CoA <=> Coenzyme A + Malonyl-[acyl-carrier protein] | cytosol | 2.3.1.86 | WP_078689579.1 | -
Fatty acid biosynthesis (n-C12:0) | Acetoacetyl-ACP + 14 H+ + 4 Malonyl-[acyl-carrier protein] + 10 Nicotinamide adenine dinucleotide phosphate - reduced => 4 Acyl carrier protein + 4 CO2 + Dodecanoyl-ACP (n-C12:0ACP) + 5 H2O + 10 Nicotinamide adenine dinucleotide phosphate | cytosol | - | (WP_007476100.1 and WP_078689345.1 and WP_078689346.1 and WP_078689580.1) or (WP_007476100.1 and WP_078689345.1 and WP_078689580.1 and WP_078689581.1) or (WP_078689345.1 and WP_078689346.1 and WP_078689580.1 and WP_078689658.1) or (WP_078689345.1 and WP_078689580.1 and WP_078689581.1 and WP_078689658.1) | -
Acetyl-CoA ACP transacylase | Acyl carrier protein + Acetyl-CoA <=> Acetyl-ACP + Coenzyme A | cytosol | 2.3.1.86 | WP_078689346.1 or WP_078689581.1 | -
Beta-ketoacyl-ACP synthase | Acetyl-ACP + H+ + Malonyl-[acyl-carrier protein] => Acyl carrier protein + Acetoacetyl-ACP + CO2 | cytosol | 2.3.1.86 | WP_078689346.1 or WP_078689581.1 or WP_078689680.1 | -
Fatty acid biosynthesis (n-C14:0) | Acetoacetyl-ACP + 17 H+ + 5 Malonyl-[acyl-carrier protein] + 12 Nicotinamide adenine dinucleotide phosphate - reduced => 5 Acyl carrier protein + 5 CO2 + 6 H2O + Myristoyl-ACP (n-C14:0ACP) + 12 Nicotinamide adenine dinucleotide phosphate | cytosol | - | (WP_007476100.1 and WP_078689345.1 and WP_078689346.1 and WP_078689580.1) or (WP_007476100.1 and WP_078689345.1 and WP_078689580.1 and WP_078689581.1) or (WP_078689345.1 and WP_078689346.1 and WP_078689580.1 and WP_078689658.1) or (WP_078689345.1 and WP_078689580.1 and WP_078689581.1 and WP_078689658.1) | -
Fatty acid biosynthesis (n-C14:1) | Acetoacetyl-ACP + 16 H+ + 5 Malonyl-[acyl-carrier protein] + 11 Nicotinamide adenine dinucleotide phosphate - reduced => 5 Acyl carrier protein + 5 CO2 + 6 H2O + 11 Nicotinamide adenine dinucleotide phosphate + Cis-tetradec-7-enoyl-[acyl-carrier protein] (n-C14:1) | cytosol | - | WP_007476100.1 and WP_078689345.1 and WP_078689346.1 and WP_078689580.1 and WP_078689658.1 | -
Fatty acid biosynthesis (n-C16:0) | Acetoacetyl-ACP + 20 H+ + 6 Malonyl-[acyl-carrier protein] + 14 Nicotinamide adenine dinucleotide phosphate - reduced => 6 Acyl carrier protein + 6 CO2 + 7 H2O + 14 Nicotinamide adenine dinucleotide phosphate + Palmitoyl-ACP (n-C16:0ACP) | cytosol | - | (WP_007476100.1 and WP_078689345.1 and WP_078689346.1 and WP_078689580.1) or (WP_007476100.1 and WP_078689345.1 and WP_078689580.1 and WP_078689581.1) or (WP_078689345.1 and WP_078689346.1 and WP_078689580.1 and WP_078689658.1) or (WP_078689345.1 and WP_078689580.1 and WP_078689581.1 and WP_078689658.1) | -
Fatty acid biosynthesis (n-C16:1) | Acetoacetyl-ACP + 19 H+ + 6 Malonyl-[acyl-carrier protein] + 13 Nicotinamide adenine dinucleotide phosphate - reduced => 6 Acyl carrier protein + 6 CO2 + 7 H2O + Cis-hexadec-9-enoyl-[acyl-carrier protein] (n-C16:1) + 13 Nicotinamide adenine dinucleotide phosphate | cytosol | - | WP_007476100.1 and WP_078689345.1 and WP_078689346.1 and WP_078689580.1 and WP_078689658.1 | -
Fatty acid biosynthesis (n-C18:1) | Acetoacetyl-ACP + 22 H+ + 7 Malonyl-[acyl-carrier protein] + 15 Nicotinamide adenine dinucleotide phosphate - reduced => 7 Acyl carrier protein + 7 CO2 + 8 H2O + 15 Nicotinamide adenine dinucleotide phosphate + Cis-octadec-11-enoyl-[acyl-carrier protein] (n-C18:1) | cytosol | - | WP_007476100.1 and WP_078689345.1 and WP_078689346.1 and WP_078689580.1 and WP_078689581.1 and WP_078689658.1 | -
3-hydroxy-myristoyl-ACP synthesis | Dodecanoyl-ACP (n-C12:0ACP) + 2 H+ + Malonyl-[acyl-carrier protein] + Nicotinamide adenine dinucleotide phosphate - reduced => (R)-3-Hydroxytetradecanoyl-[acyl-carrier protein] + Acyl carrier protein + CO2 + Nicotinamide adenine dinucleotide phosphate | cytosol | - | (WP_078689346.1 and WP_078689580.1) or (WP_078689580.1 and WP_078689581.1) | -
Beta-ketoacyl-ACP synthase (2) | Acetyl-CoA + H+ + Malonyl-[acyl-carrier protein] => Acetoacetyl-ACP + CO2 + Coenzyme A | cytosol | 2.3.1.180 | WP_078689581.1 | -
Malonyl-ACP decarboxylase | H+ + Malonyl-[acyl-carrier protein] => Acetyl-ACP + CO2 | cytosol | 4.1.1.87 | WP_078689346.1 or WP_078689581.1 | -